Organism: Burkholderia ambifaria AMMD. Proteins placed by automatic annotation (unreviewed entries).

Sub-pathway: L-proline from L-glutamate 5-semialdehyde
Step 1 of 1: pyrroline-5-carboxylate reductase (EC 1.5.1.2). Genes: proC (Bamb_0620, Q0BI44)
  L-proline + NADP(+) = (S)-1-pyrroline-5-carboxylate + NADPH + 2 H(+) [RHEA:14109]
  L-proline + NAD(+) = (S)-1-pyrroline-5-carboxylate + NADH + 2 H(+) [RHEA:14105]

Pathway: L-proline biosynthesis (amino-acid biosynthesis) in Burkholderia ambifaria AMMD.
